A KEGG organism pathway
Organism: Marinitoga sp. 1137 (Prokaryotes > Bacteria > Thermotogota > Marinitoga)
The steps and any description are KEGG's general ones. This genome's genes are matched to them by orthology.
Only part of this genome's gene assignments is listed here.

## Reactions
* D-Ornithine <=> (2R,4S)-2,4-Diaminopentanoate (R02461, EC 5.4.3.5). Catalysed by D-ornithine 4,5-aminomutase subunit beta: LN42_08190; D-ornithine 4,5-aminomutase subunit alpha: LN42_08185.
* (2R,4S)-2,4-Diaminopentanoate <=> 2-Amino-4-oxopentanoic acid. (2R,4S)-2,4-Diaminopentanoate + H2O + NAD+ <=> 2-Amino-4-oxopentanoic acid + Ammonia + NADH + H+ (R04200, EC 1.4.1.12, 1.4.1.26). Catalysed by 2,4-diaminopentanoate dehydrogenase: LN42_08170.
* (2R,4S)-2,4-Diaminopentanoate <=> 2-Amino-4-oxopentanoic acid. (2R,4S)-2,4-Diaminopentanoate + NADP+ + H2O <=> 2-Amino-4-oxopentanoic acid + NADPH + Ammonia + H+ (R04201, EC 1.4.1.12). Catalysed by 2,4-diaminopentanoate dehydrogenase: LN42_08170.
* L-Alanine <=> D-Alanine (R00401, EC 5.1.1.1). Catalysed by alanine racemase: LN42_05790.
* D-Alanine => D-Alanyl-D-alanine. ATP + 2 D-Alanine <=> ADP + Orthophosphate + D-Alanyl-D-alanine (R01150, EC 6.3.2.4). Catalysed by D-alanine-D-alanine ligase: LN42_05805.
* L-Aspartate <=> D-Aspartate (R00491, EC 5.1.1.13). Catalysed by aspartate racemase: LN42_01290.
* D-Glutamine => D-Glutamate. D-Glutamine + H2O <=> D-Glutamate + Ammonia (R01579, EC 3.5.1.2). Catalysed by phosphoribosylformylglycinamidine synthase subunit PurQ / glutaminase: LN42_02235.
* D-Glutamate => UDP-N-acetylmuramoyl-L-alanyl-D-glutamate. ATP + UDP-N-acetylmuramoyl-L-alanine + D-Glutamate <=> ADP + Orthophosphate + UDP-N-acetylmuramoyl-L-alanyl-D-glutamate (R02783, EC 6.3.2.9). Catalysed by UDP-N-acetylmuramoylalanine--D-glutamate ligase: LN42_06230.
* D-Glutamate => N-Acetyl-D-glutamate. D-Glutamate + Acetyl-CoA <=> N-Acetyl-D-glutamate + CoA (R13096, EC 2.3.1.-). Catalysed by D-glutamate N-acetyltransferase: LN42_01310.
* N-Acetyl-D-glutamate <=> N-Acetyl-L-glutamate (R13097, EC 5.1.1.25). Catalysed by L-Ala-D/L-Glu epimerase / N-acetyl-D-glutamate racemase: LN42_07160, LN42_09330.
* L-Glutamate <=> D-Glutamate (R00260, EC 5.1.1.3). Catalysed by glutamate racemase: LN42_09630.
* L-Ornithine <=> D-Ornithine (R00672, EC 5.1.1.12). Catalysed by ornithine racemase: LN42_01445, LN42_07320.
* D-Proline => 5-Aminopentanoate. 5-Aminopentanoate <=> D-Proline (R02825, EC 1.4.1.12). Catalysed by 2,4-diaminopentanoate dehydrogenase: LN42_08170.
* meso-2,6-Diaminoheptanedioate => L-Lysine. meso-2,6-Diaminoheptanedioate <=> L-Lysine + CO2 (R00451, EC 4.1.1.20). Catalysed by diaminopimelate decarboxylase: LN42_03360, LN42_10400.
* D-Lysine <=> (2R,5S)-2,5-Diaminohexanoate (R02852, EC 5.4.3.3). Catalysed by beta-lysine 5,6-aminomutase alpha subunit: LN42_02785; beta-lysine 5,6-aminomutase beta subunit: LN42_02790.
* (2R,5S)-2,5-Diaminohexanoate => 2-Amino-5-oxohexanoate. (2R,5S)-2,5-Diaminohexanoate + H2O + NAD+ <=> 2-Amino-5-oxohexanoate + Ammonia + NADH + H+ (R04687, EC 1.4.1.12). Catalysed by 2,4-diaminopentanoate dehydrogenase: LN42_08170.
* (2R,5S)-2,5-Diaminohexanoate => 2-Amino-5-oxohexanoate. (2R,5S)-2,5-Diaminohexanoate + H2O + NADP+ <=> 2-Amino-5-oxohexanoate + Ammonia + NADPH + H+ (R04688, EC 1.4.1.12). Catalysed by 2,4-diaminopentanoate dehydrogenase: LN42_08170.

Name of this pathway: D-Amino acid metabolism - Marinitoga sp. 1137
KEGG pathway marn00470
Class: Metabolism > Metabolism of other amino acids
